AGORA2 Blautia wexlerae ERR1022425: Glyoxylate and dicarboxylate metabolism
Organism: Blautia wexlerae ERR1022425
5 reactions and 9 genes.

1. Formate Dehydrogenase, EC 1.2.1.2
   Formate + Nicotinamide adenine dinucleotide -> Carbon dioxide + Nicotinamide adenine dinucleotide - reduced  (cytosol)
   Genes: ERR1022425.contigs.RAST.CDS.2238

2. Glyoxylate Oxidase
   glyoxylate + Water + Nicotinamide adenine dinucleotide -> 2 proton + Nicotinamide adenine dinucleotide - reduced + oxalate(2-)  (cytosol)
   Genes: ERR1022425.contigs.RAST.CDS.2225

3. lacaldehyde reductase (S-propane-1,2-diol forming), EC 1.1.1.77
   proton + (S)-lactaldehyde + Nicotinamide adenine dinucleotide - reduced <-> (S)-propane-1,2-diol + Nicotinamide adenine dinucleotide  (cytosol)
   Genes: ERR1022425.contigs.RAST.CDS.4781

4. Phosphoglycolate Phosphatase, EC 3.1.3.18
   2-phosphonatoglycolate(3-) + Water -> glycolate + hydrogenphosphate  (cytosol)
   Genes: ERR1022425.contigs.RAST.CDS.307 or ERR1022425.contigs.RAST.CDS.2032

5. L(+)-tartrate dehydratase, EC 4.2.1.32
   L-tartrate -> Water + Oxaloacetate  (cytosol)
   Genes: (ERR1022425.contigs.RAST.CDS.3111 or ERR1022425.contigs.RAST.CDS.4720) or (ERR1022425.contigs.RAST.CDS.3110 or ERR1022425.contigs.RAST.CDS.4719)

Genes: ERR1022425.contigs.RAST.CDS.2238, ERR1022425.contigs.RAST.CDS.2225, ERR1022425.contigs.RAST.CDS.4781, ERR1022425.contigs.RAST.CDS.307, ERR1022425.contigs.RAST.CDS.2032, ERR1022425.contigs.RAST.CDS.3111, ERR1022425.contigs.RAST.CDS.4720, ERR1022425.contigs.RAST.CDS.3110, ERR1022425.contigs.RAST.CDS.4719